Organism: Homo sapiens
Modification: phosphorylation
Evidence: text mining, prediction, high-throughput screens or automatic expansion of pathway diagrams; not curated as such by hand; the effect may be indirect

Proteins and sites reported downstream:
1. DNM1L: Ser616 [Sparser; PMID 23939908, 28648983]

Upstream protein: ZFP42
Protein name: Zinc finger protein 42 homolog